Organism: Homo sapiens
Evidence: text mining, prediction, high-throughput screens or automatic expansion of pathway diagrams; not curated as such by hand

Text-mined or predicted regulation:
EGF (Pro-epidermal growth factor) acts on [this gene product] [REACH, Sparser; PMID 23959172, 26079945, 27515255, 28011271]
CTCF (Transcriptional repressor CTCF) regulates transcription of [this gene product] [PAZAR, DoRothEA confidence D; PMID 21795385]
ETS1 (Protein C-ets-1) regulates transcription of [this gene product] [PAZAR, DoRothEA confidence D; PMID 20019798]
GATA2 (Endothelial transcription factor GATA-2) regulates transcription of [this gene product] [ENCODE-proximal, PAZAR, DoRothEA confidence D; PMID 21808000]
JUN (Transcription factor Jun) induces transcription of [this gene product] [ExTRI; PMID 15051482]
MITF (Microphthalmia-associated transcription factor) regulates transcription of [this gene product] [ARACNe-GTEx, PAZAR, DoRothEA confidence D; PMID 21258399]
NFKB1 complex induces transcription of [this gene product] [ExTRI; PMID 15051482]
NFKB1+NFKB2 complex induces transcription of [this gene product] [ExTRI; PMID 15051482]
NFKB1+REL complex induces transcription of [this gene product] [ExTRI; PMID 15051482]
NFKB1+RELA complex induces transcription of [this gene product] [ExTRI; PMID 15051482]
NFKB1+RELB complex induces transcription of [this gene product] [ExTRI; PMID 15051482]
NFKB2 complex induces transcription of [this gene product] [ExTRI; PMID 15051482]
NFKB2+REL complex induces transcription of [this gene product] [ExTRI; PMID 15051482]
NFKB2+RELA complex induces transcription of [this gene product] [ExTRI; PMID 15051482]
NFKB2+RELB complex induces transcription of [this gene product] [ExTRI; PMID 15051482]
REL complex induces transcription of [this gene product] [ExTRI; PMID 15051482]
RELA complex induces transcription of [this gene product] [ExTRI; PMID 15051482]
RELA+RELB complex induces transcription of [this gene product] [ExTRI; PMID 15051482]
RELB complex induces transcription of [this gene product] [ExTRI; PMID 15051482]
REL+RELA complex induces transcription of [this gene product] [ExTRI; PMID 15051482]
REL+RELB complex induces transcription of [this gene product] [ExTRI; PMID 15051482]
Transcription factors without a cited paper, each regulates transcription of [this gene product]: CEBPA, ESR1, FOS, FOXP1, GATA3, HNF4A, STAT1, TFAP2C, ZNF263 [PAZAR, DoRothEA confidence D]; EGR1 [HOCOMOCO, PAZAR, DoRothEA confidence C]; KLF6 [ReMap, DoRothEA confidence D]; SPI1 [ARACNe-GTEx, PAZAR, DoRothEA confidence D]
Phosphorylation at Ser74 by [this gene product] [REACH; PMID 29695643]
Phosphorylation at Ser76 by CDK5 [REACH; PMID 24917152]
Phosphorylation at Tyr83 by EGF [Sparser; PMID 27515255]
Phosphorylation at Tyr104 by EGF [Sparser; PMID 27515255]
Phosphorylation at Ser183 by EGF [REACH, Sparser; PMID 23959172, 26079945, 28011271]

Target: EFHD2
Identifier: Q96C19
Protein name: EF-hand domain-containing protein D2